# RNA processing > RNA modification > tRNA-derived fragment biogenesis > T2-type RNase (RNS)

Organism: Malus domestica
Source: MapMan bin assignment (PLAZA 5.0)

Genes assigned to this bin (15):
MD16G1072400, MD01G1175200, MD10G1162000, MD13G1071600, MD17G1255600, MD15G1167800, MD10G1146300, MD15G1167600, MD16G1072300, MD04G1192300, MD13G1071400, MD15G1167100, MD10G1162800, MD13G1071500, MD05G1152000

Identifier: 16.5.11.1
Parent bin: RNA processing > RNA modification > tRNA-derived fragment biogenesis
